Fam83d
Organism: Mus musculus (translated from human by orthology)
Evidence: text mining, prediction, high-throughput screens or automatic expansion of pathway diagrams; not curated as such by hand
Identifier: Q9D7I8
Protein name: Scaffolding CK1 anchoring protein D

Text-mined or predicted regulation:
1. Transcription factors without a cited paper, each regulates transcription of Fam83d: Cebpa, E2f4, Egr1, Ets1, Hnf4a, Stat1 [PAZAR, DoRothEA confidence D]; Ctcf [ENCODE-proximal, HOCOMOCO, PAZAR, DoRothEA confidence C]; Fos [ENCODE-proximal, PAZAR, DoRothEA confidence D]; Foxm1 [ARACNe-GTEx, HOCOMOCO, ReMap, DoRothEA confidence B]; Nfya, Nfyb [ENCODE-proximal]; Zfx [ReMap, DoRothEA confidence D]